Clusters of the STRING functional association network
Organism: Glycine max

Primary miRNA binding, and Sulfation: I1JYP9_SOYBN, I1KX12_SOYBN, I1MYG3_SOYBN, K7KUU1_SOYBN, K7MTG8_SOYBN
Target of Myb protein 1, and Zinc finger C2H2-type: A0A0R0HVQ2, K7KM48_SOYBN, K7KQC0_SOYBN, K7L5Y5_SOYBN, K7MP65_SOYBN
Mostly uncharacterized, incl. Armadillo repeat protein ABAP1/ARIA, and Sec7/BIG1-like, C-terminal domain: LOC100783124, A0A0R0ERM2, A0A0R0EY00, A0A0R0FB49, LOC100795037, LOC100306313, A0A0R0JHJ4, LOC100801192, A0A0R0K7A8, A0A0R0KCF2, LOC100783033, C6SWI6_SOYBN, C6TCK1_SOYBN, I1J7Y4_SOYBN, I1JAU7_SOYBN, I1JKK8_SOYBN, I1JNU6_SOYBN, I1JSN4_SOYBN, I1JWS3_SOYBN, I1JYI4_SOYBN, I1KB13_SOYBN, I1KHZ1_SOYBN, I1KQ60_SOYBN, I1KSN5_SOYBN, I1KXQ7_SOYBN, I1L0J4_SOYBN, I1L6U0_SOYBN, I1L811_SOYBN, I1LCG2_SOYBN, I1LD05_SOYBN, I1LD31_SOYBN, I1LFS7_SOYBN, I1LNF8_SOYBN, I1LS60_SOYBN, I1LTK2_SOYBN, I1LY81_SOYBN, I1MCG5_SOYBN, I1MKM9_SOYBN, I1MUI4_SOYBN, I1N3F3_SOYBN, I1N525_SOYBN, I1NGC0_SOYBN, I1NHB1_SOYBN, I1NHD8_SOYBN, I1NHX9_SOYBN, K7K7C7_SOYBN, K7KKL3_SOYBN, K7LLB0_SOYBN, K7LM04_SOYBN, K7LVE3_SOYBN, K7M363_SOYBN, K7MGP4_SOYBN, K7MHJ6_SOYBN, K7MSC5_SOYBN, K7N2J7_SOYBN
Mixed, incl. Armadillo repeat protein ABAP1/ARIA, and Sec7/BIG1-like, C-terminal domain: LOC100783124, A0A0R0ERM2, A0A0R0EY00, A0A0R0FB49, LOC100795037, LOC100306313, A0A0R0JHJ4, LOC100801192, A0A0R0K7A8, A0A0R0KCF2, LOC100783033, C6SWI6_SOYBN, I1J7Y4_SOYBN, I1JAU7_SOYBN, I1JKK8_SOYBN, I1JNU6_SOYBN, I1JSN4_SOYBN, I1JWS3_SOYBN, I1KHZ1_SOYBN, I1KQ60_SOYBN, I1KSN5_SOYBN, I1KXQ7_SOYBN, I1L0J4_SOYBN, I1L6U0_SOYBN, I1L811_SOYBN, I1LD05_SOYBN, I1LD31_SOYBN, I1LFS7_SOYBN, I1LNF8_SOYBN, I1LS60_SOYBN, I1MCG5_SOYBN, I1MKM9_SOYBN, I1MUI4_SOYBN, I1N3F3_SOYBN, I1N525_SOYBN, I1NGC0_SOYBN, I1NHB1_SOYBN, I1NHD8_SOYBN, K7K7C7_SOYBN, K7KKL3_SOYBN, K7LLB0_SOYBN, K7LM04_SOYBN, K7LVE3_SOYBN, K7MGP4_SOYBN, K7MHJ6_SOYBN, K7MSC5_SOYBN, K7N2J7_SOYBN
Mixed, incl. Armadillo repeat protein ABAP1/ARIA, and Sec7/BIG1-like, C-terminal domain: LOC100783124, A0A0R0ERM2, LOC100795037, LOC100306313, LOC100801192, A0A0R0K7A8, A0A0R0KCF2, C6SWI6_SOYBN, I1J7Y4_SOYBN, I1JAU7_SOYBN, I1JKK8_SOYBN, I1JNU6_SOYBN, I1JSN4_SOYBN, I1JWS3_SOYBN, I1KQ60_SOYBN, I1KXQ7_SOYBN, I1L0J4_SOYBN, I1L6U0_SOYBN, I1LD05_SOYBN, I1LD31_SOYBN, I1LFS7_SOYBN, I1LNF8_SOYBN, I1LS60_SOYBN, I1MCG5_SOYBN, I1MUI4_SOYBN, I1N3F3_SOYBN, I1N525_SOYBN, I1NGC0_SOYBN, I1NHB1_SOYBN, I1NHD8_SOYBN, K7K7C7_SOYBN, K7KKL3_SOYBN, K7LLB0_SOYBN, K7LM04_SOYBN, K7LVE3_SOYBN, K7MGP4_SOYBN, K7MHJ6_SOYBN, K7MSC5_SOYBN, K7N2J7_SOYBN
Mixed, incl. Armadillo repeat protein ABAP1/ARIA, and Response to L-glutamate: LOC100783124, A0A0R0ERM2, LOC100795037, LOC100306313, A0A0R0K7A8, C6SWI6_SOYBN, I1JAU7_SOYBN, I1JKK8_SOYBN, I1JNU6_SOYBN, I1JSN4_SOYBN, I1JWS3_SOYBN, I1KQ60_SOYBN, I1KXQ7_SOYBN, I1L0J4_SOYBN, I1L6U0_SOYBN, I1LD31_SOYBN, I1LFS7_SOYBN, I1LNF8_SOYBN, I1MCG5_SOYBN, I1MUI4_SOYBN, I1N3F3_SOYBN, I1N525_SOYBN, I1NGC0_SOYBN, I1NHB1_SOYBN, I1NHD8_SOYBN, K7K7C7_SOYBN, K7KKL3_SOYBN, K7LLB0_SOYBN, K7LVE3_SOYBN, K7MGP4_SOYBN, K7MSC5_SOYBN, K7N2J7_SOYBN
Mixed, incl. Armadillo repeat protein ABAP1/ARIA, and Response to L-glutamate: LOC100783124, A0A0R0ERM2, LOC100306313, A0A0R0K7A8, C6SWI6_SOYBN, I1JAU7_SOYBN, I1JNU6_SOYBN, I1JSN4_SOYBN, I1KQ60_SOYBN, I1KXQ7_SOYBN, I1L0J4_SOYBN, I1L6U0_SOYBN, I1LD31_SOYBN, I1LFS7_SOYBN, I1LNF8_SOYBN, I1MCG5_SOYBN, I1N525_SOYBN, I1NGC0_SOYBN, I1NHB1_SOYBN, I1NHD8_SOYBN, K7K7C7_SOYBN, K7KKL3_SOYBN, K7LLB0_SOYBN, K7LVE3_SOYBN, K7MGP4_SOYBN, K7MSC5_SOYBN, K7N2J7_SOYBN
Mixed, incl. Armadillo repeat protein ABAP1/ARIA, and Response to L-glutamate: LOC100783124, A0A0R0ERM2, A0A0R0K7A8, I1KQ60_SOYBN, I1KXQ7_SOYBN, I1L0J4_SOYBN, I1L6U0_SOYBN, I1LD31_SOYBN, I1LFS7_SOYBN, I1LNF8_SOYBN, I1N525_SOYBN, I1NGC0_SOYBN, I1NHB1_SOYBN, I1NHD8_SOYBN, K7K7C7_SOYBN, K7LLB0_SOYBN, K7MGP4_SOYBN, K7N2J7_SOYBN
Mixed, incl. Response to L-glutamate, and ATPase, vacuolar ER assembly factor, Vma12: LOC100783124, I1KQ60_SOYBN, I1KXQ7_SOYBN, I1L6U0_SOYBN, I1LD31_SOYBN, I1LFS7_SOYBN, I1LNF8_SOYBN, I1N525_SOYBN, I1NHB1_SOYBN, I1NHD8_SOYBN, K7K7C7_SOYBN
Mixed, incl. Regulation of cytoplasmic translation, and ATPase, vacuolar ER assembly factor, Vma12: I1KQ60_SOYBN, I1KXQ7_SOYBN, I1LFS7_SOYBN, I1N525_SOYBN, I1NHB1_SOYBN, I1NHD8_SOYBN
Mixed, incl. Armadillo repeat protein ABAP1/ARIA, and PP7, metallophosphatase domain: A0A0R0ERM2, A0A0R0K7A8, I1L0J4_SOYBN, I1NGC0_SOYBN, K7LLB0_SOYBN, K7MGP4_SOYBN, K7N2J7_SOYBN
Coatomer subunit zeta, and J-protein Zuotin/DnaJC2: LOC100306313, C6SWI6_SOYBN, I1JNU6_SOYBN, I1JSN4_SOYBN, I1MCG5_SOYBN, K7LVE3_SOYBN
Sec7/BIG1-like, C-terminal domain, and P-type ATPase, N-terminal: LOC100795037, I1JKK8_SOYBN, I1JWS3_SOYBN, I1MUI4_SOYBN, I1N3F3_SOYBN
TPX2 central domain, and Protein ENHANCED DISEASE RESISTANCE 2-like: LOC100801192, I1LD05_SOYBN, I1LS60_SOYBN, K7LM04_SOYBN, K7MHJ6_SOYBN
Mixed, incl. Protein of unknown function DUF2996, and Chromoplast stroma: A0A0R0JHJ4, LOC100783033, I1KHZ1_SOYBN, I1KSN5_SOYBN, I1L811_SOYBN, I1MKM9_SOYBN
START domain, and FCS-Like Zinc finger 12/13/14: I1JYI4_SOYBN, I1KB13_SOYBN, I1LTK2_SOYBN, I1LY81_SOYBN, K7M363_SOYBN
Mixed, incl. phosphatidylinositol-3,4-bisphosphate phosphatase activity, and CGLD27-like: LOC100306288, I1KXT7_SOYBN, I1LBC4_SOYBN, I1M917_SOYBN, I1N150_SOYBN
Mixed, incl. GYF domain, and Exportin 4/7-like: LOC100802124, A0A0R0H6W4, A0A0R0HRU9, LOC100779157, A0A0R0IIQ5, I1JD60_SOYBN, I1JGS7_SOYBN, I1JTV9_SOYBN, I1JWD7_SOYBN, I1JZT8_SOYBN, I1K3G0_SOYBN, I1KDG3_SOYBN, I1KGQ7_SOYBN, I1KI16_SOYBN, WRKY23, I1LCL0_SOYBN, I1LRN9_SOYBN, I1MDE6_SOYBN, I1MNU7_SOYBN, I1MTN8_SOYBN, I1MXV5_SOYBN, I1N7E1_SOYBN, I1NHQ8_SOYBN, K7KHE1_SOYBN, K7KHV4_SOYBN, K7KSA3_SOYBN, K7KSU9_SOYBN, K7KYC6_SOYBN, K7KZI7_SOYBN, K7L837_SOYBN, K7L905_SOYBN, K7LIY3_SOYBN, K7LT19_SOYBN, K7M5G4_SOYBN, K7MEG5_SOYBN, K7MFC0_SOYBN, K7MJD8_SOYBN, K7MXH4_SOYBN
Mixed, incl. Glycosyl transferases group 1, and Domain of unknown function DUF629: LOC100802124, A0A0R0H6W4, LOC100779157, A0A0R0IIQ5, I1JGS7_SOYBN, I1JWD7_SOYBN, I1JZT8_SOYBN, I1KDG3_SOYBN, I1KGQ7_SOYBN, I1KI16_SOYBN, WRKY23, I1LCL0_SOYBN, I1LRN9_SOYBN, I1MDE6_SOYBN, I1MTN8_SOYBN, I1N7E1_SOYBN, I1NHQ8_SOYBN, K7KYC6_SOYBN, K7KZI7_SOYBN, K7L837_SOYBN, K7LIY3_SOYBN, K7MEG5_SOYBN, K7MJD8_SOYBN
Mixed, incl. Domain of unknown function DUF629, and Glycosyl transferases group 1: A0A0R0H6W4, LOC100779157, A0A0R0IIQ5, I1JWD7_SOYBN, I1JZT8_SOYBN, I1KDG3_SOYBN, I1KI16_SOYBN, WRKY23, I1LCL0_SOYBN, I1MDE6_SOYBN, I1MTN8_SOYBN, I1N7E1_SOYBN, I1NHQ8_SOYBN, K7KZI7_SOYBN, K7LIY3_SOYBN, K7MEG5_SOYBN, K7MJD8_SOYBN
Mixed, incl. Domain of unknown function DUF629, and Glycosyl transferases group 1: LOC100779157, A0A0R0IIQ5, I1JZT8_SOYBN, I1KI16_SOYBN, WRKY23, I1LCL0_SOYBN, I1MTN8_SOYBN, I1N7E1_SOYBN, I1NHQ8_SOYBN, K7LIY3_SOYBN, K7MEG5_SOYBN
Mixed, incl. Domain of unknown function DUF629, and Glycosyl transferases group 1: LOC100779157, A0A0R0IIQ5, I1JZT8_SOYBN, I1KI16_SOYBN, K7LIY3_SOYBN, K7MEG5_SOYBN
GYF domain, and Exportin 4/7-like: A0A0R0HRU9, I1JD60_SOYBN, I1MNU7_SOYBN, I1MXV5_SOYBN, K7KHE1_SOYBN, K7KHV4_SOYBN, K7KSA3_SOYBN, K7KSU9_SOYBN, K7M5G4_SOYBN, K7MFC0_SOYBN, K7MXH4_SOYBN
Eukaryotic initiation factor 4E, and GYF domain: I1JD60_SOYBN, I1MNU7_SOYBN, K7KSU9_SOYBN, K7MFC0_SOYBN, K7MXH4_SOYBN
Mostly uncharacterized, incl. L-histidine transmembrane transport, and Maestro heat-like repeat-containing protein: A0A0R0EN16, A0A0R0GPW5, A0A0R0HZI2, A0A0R0KWW8, I1KLM9_SOYBN, I1LD97_SOYBN, I1LQH6_SOYBN, I1MKP7_SOYBN, I1N9Y2_SOYBN, K7KFL8_SOYBN, K7KPQ4_SOYBN, K7L5E3_SOYBN, K7LFV1_SOYBN, K7M3E4_SOYBN, K7M9E7_SOYBN, K7MZ41_SOYBN
Mixed, incl. Carbohydrate mediated signaling, and Regulator of Vps4 activity in the MVB pathway: I1LD97_SOYBN, I1LQH6_SOYBN, K7LFV1_SOYBN, K7M3E4_SOYBN, K7M9E7_SOYBN
Mixed, incl. Maestro heat-like repeat-containing protein, and Pentatricopeptide repeat-containing protein BIR6-like: A0A0R0EN16, A0A0R0KWW8, I1MKP7_SOYBN, K7KPQ4_SOYBN, K7MZ41_SOYBN
Mixed, incl. SUMO binding, and C2 domain: A0A0R0I2C9, LOC100794338, A0A0R0KH42, A0A368UHP9, I1LIV4_SOYBN, I1LKY4_SOYBN, I1LPK8_SOYBN, I1MD46_SOYBN, K7KKA9_SOYBN, K7LTQ2_SOYBN, K7LVM6_SOYBN
C2 domain, and Lipid transport: A0A0R0I2C9, LOC100794338, A0A368UHP9, I1LIV4_SOYBN, I1LPK8_SOYBN, K7KKA9_SOYBN
Mixed, incl. Chloroplast nucleoid, and Carbohydrate/purine kinase, PfkB, conserved site: A0A0R0G9L0, LOC100799353, A0A0R0HUE4, A0A0R0I3Y4, LOC100792016, A0A0R0JHK6, LOC100801366, A0A0R0KL40, LOC100802550, WBb76L15.10, C6T5N9_SOYBN, C6TK04_SOYBN, I1J5S4_SOYBN, I1J631_SOYBN, I1JEH3_SOYBN, I1JM96_SOYBN, I1JRU0_SOYBN, I1JUY9_SOYBN, I1JW39_SOYBN, I1JXH4_SOYBN, I1JZ16_SOYBN, I1K3Y2_SOYBN, I1KAU5_SOYBN, I1KC60_SOYBN, I1KWM1_SOYBN, I1L8Z5_SOYBN, I1LBT1_SOYBN, I1LJL7_SOYBN, I1LLG1_SOYBN, I1LNR7_SOYBN, I1LP63_SOYBN, I1LUI9_SOYBN, I1LYQ6_SOYBN, I1LZ84_SOYBN, I1M1J3_SOYBN, I1M3P9_SOYBN, I1M5L9_SOYBN, I1MGT8_SOYBN, I1MM59_SOYBN, I1N4T4_SOYBN, I1NHQ9_SOYBN, I1NIL0_SOYBN, K7KFL3_SOYBN, K7KSQ8_SOYBN, K7KSW9_SOYBN, K7L636_SOYBN, K7LFL8_SOYBN, K7LKG3_SOYBN, K7LP39_SOYBN, K7LZE4_SOYBN, K7M6M0_SOYBN, K7MAG6_SOYBN, K7MKT2_SOYBN, K7MRU1_SOYBN, K7MRU6_SOYBN, K7N074_SOYBN
Cytosolic tRNA aminoacylation: A0A0R0FFI0, A0A0R0FH81, A0A0R0FNA1, A0A0R0FPU3, LOC100782099, LOC100786507, A0A0R0HRN5, A0A0R0HSH0, A0A0R0J805, A0A0R0JJP3, A0A0R0L477, LOC100818412, C6T790_SOYBN, C6T9H6_SOYBN, I1J4G6_SOYBN, ARGS, I1J9U5_SOYBN, I1JMN9_SOYBN, I1JQX3_SOYBN, I1JVB5_SOYBN, I1K5R4_SOYBN, I1KB73_SOYBN, I1KDC0_SOYBN, I1KJR2_SOYBN, I1KNG6_SOYBN, I1KQ57_SOYBN, I1L332_SOYBN, I1L5L4_SOYBN, I1LA73_SOYBN, I1LAX4_SOYBN, I1LBD0_SOYBN, I1LFC1_SOYBN, I1LGR6_SOYBN, I1LHP2_SOYBN, I1LIK8_SOYBN, I1LNX9_SOYBN, I1LPC3_SOYBN, I1LXH0_SOYBN, I1LZI3_SOYBN, I1M5Z7_SOYBN, I1M984_SOYBN, I1MPJ4_SOYBN, I1MRI5_SOYBN, I1MT01_SOYBN, I1MX58_SOYBN, I1NBI4_SOYBN, I1NES7_SOYBN, I1NFK8_SOYBN, I1NIY6_SOYBN, K7LSH9_SOYBN, K7M6Z2_SOYBN, K7MJN5_SOYBN, K7MMX2_SOYBN
Mixed, incl. Chloroplast nucleoid, and Protein PLASTID TRANSCRIPTIONALLY ACTIVE 12: A0A0R0G9L0, A0A0R0HUE4, A0A0R0I3Y4, LOC100792016, A0A0R0JHK6, LOC100801366, A0A0R0KL40, WBb76L15.10, C6T5N9_SOYBN, C6TK04_SOYBN, I1J5S4_SOYBN, I1J631_SOYBN, I1JEH3_SOYBN, I1JM96_SOYBN, I1JRU0_SOYBN, I1JUY9_SOYBN, I1JW39_SOYBN, I1JXH4_SOYBN, I1JZ16_SOYBN, I1K3Y2_SOYBN, I1KAU5_SOYBN, I1KC60_SOYBN, I1KWM1_SOYBN, I1L8Z5_SOYBN, I1LBT1_SOYBN, I1LJL7_SOYBN, I1LLG1_SOYBN, I1LNR7_SOYBN, I1LP63_SOYBN, I1LUI9_SOYBN, I1LZ84_SOYBN, I1M1J3_SOYBN, I1M3P9_SOYBN, I1M5L9_SOYBN, I1MGT8_SOYBN, I1MM59_SOYBN, I1N4T4_SOYBN, I1NHQ9_SOYBN, I1NIL0_SOYBN, K7KSQ8_SOYBN, K7KSW9_SOYBN, K7L636_SOYBN, K7LFL8_SOYBN, K7LKG3_SOYBN, K7LP39_SOYBN, K7M6M0_SOYBN, K7MAG6_SOYBN, K7MKT2_SOYBN, K7MRU1_SOYBN, K7MRU6_SOYBN, K7N074_SOYBN
Chloroplast nucleoid, and Protein PLASTID TRANSCRIPTIONALLY ACTIVE 12: A0A0R0HUE4, A0A0R0I3Y4, LOC100792016, A0A0R0JHK6, LOC100801366, A0A0R0KL40, WBb76L15.10, C6T5N9_SOYBN, C6TK04_SOYBN, I1J631_SOYBN, I1JEH3_SOYBN, I1JM96_SOYBN, I1JRU0_SOYBN, I1JUY9_SOYBN, I1JW39_SOYBN, I1JXH4_SOYBN, I1JZ16_SOYBN, I1K3Y2_SOYBN, I1KAU5_SOYBN, I1KC60_SOYBN, I1LBT1_SOYBN, I1LJL7_SOYBN, I1LLG1_SOYBN, I1LNR7_SOYBN, I1LP63_SOYBN, I1M1J3_SOYBN, I1MGT8_SOYBN, I1MM59_SOYBN, I1NHQ9_SOYBN, I1NIL0_SOYBN, K7KSQ8_SOYBN, K7L636_SOYBN, K7LFL8_SOYBN, K7LKG3_SOYBN, K7LP39_SOYBN, K7MAG6_SOYBN, K7MKT2_SOYBN, K7MRU1_SOYBN, K7MRU6_SOYBN, K7N074_SOYBN
Plastid-encoded plastid RNA polymerase complex, and Chloroplast nucleoid: A0A0R0HUE4, A0A0R0I3Y4, LOC100792016, A0A0R0JHK6, LOC100801366, A0A0R0KL40, C6T5N9_SOYBN, I1J631_SOYBN, I1JEH3_SOYBN, I1JM96_SOYBN, I1JUY9_SOYBN, I1JW39_SOYBN, I1JXH4_SOYBN, I1JZ16_SOYBN, I1K3Y2_SOYBN, I1KAU5_SOYBN, I1KC60_SOYBN, I1LBT1_SOYBN, I1LLG1_SOYBN, I1LNR7_SOYBN, I1LP63_SOYBN, I1M1J3_SOYBN, I1MGT8_SOYBN, I1MM59_SOYBN, I1NHQ9_SOYBN, I1NIL0_SOYBN, K7KSQ8_SOYBN, K7L636_SOYBN, K7LFL8_SOYBN, K7LP39_SOYBN, K7MAG6_SOYBN, K7MKT2_SOYBN, K7MRU1_SOYBN, K7MRU6_SOYBN
Plastid-encoded plastid RNA polymerase complex, and Thioredoxin-like protein CITRX, chloroplastic: A0A0R0HUE4, A0A0R0I3Y4, LOC100801366, C6T5N9_SOYBN, I1J631_SOYBN, I1JEH3_SOYBN, I1JUY9_SOYBN, I1JW39_SOYBN, I1JXH4_SOYBN, I1JZ16_SOYBN, I1KAU5_SOYBN, I1KC60_SOYBN, I1LBT1_SOYBN, I1LLG1_SOYBN, I1M1J3_SOYBN, I1MGT8_SOYBN, I1NIL0_SOYBN, K7MAG6_SOYBN, K7MKT2_SOYBN
Plastid-encoded plastid RNA polymerase complex, and Thioredoxin-like protein CITRX, chloroplastic: A0A0R0I3Y4, LOC100801366, I1J631_SOYBN, I1JEH3_SOYBN, I1JW39_SOYBN, I1JXH4_SOYBN, I1KC60_SOYBN, I1LBT1_SOYBN, I1LLG1_SOYBN, I1M1J3_SOYBN, I1MGT8_SOYBN, I1NIL0_SOYBN, K7MAG6_SOYBN, K7MKT2_SOYBN
Plastid-encoded plastid RNA polymerase complex, and SAP domain superfamily: I1JXH4_SOYBN, I1LBT1_SOYBN, I1MGT8_SOYBN, K7MAG6_SOYBN, K7MKT2_SOYBN
Plastid-encoded plastid RNA polymerase complex, and SAP domain superfamily: A0A0R0I3Y4, LOC100801366, I1KC60_SOYBN, I1M1J3_SOYBN, I1NIL0_SOYBN
Selenoamino acid metabolism, and Methionyl/Leucyl tRNA synthetase: A0A0R0FH81, A0A0R0FPU3, LOC100786507, A0A0R0HSH0, A0A0R0J805, A0A0R0JJP3, A0A0R0L477, LOC100818412, C6T790_SOYBN, C6T9H6_SOYBN, I1J4G6_SOYBN, ARGS, I1J9U5_SOYBN, I1JMN9_SOYBN, I1JQX3_SOYBN, I1K5R4_SOYBN, I1KB73_SOYBN, I1KDC0_SOYBN, I1KJR2_SOYBN, I1KNG6_SOYBN, I1L332_SOYBN, I1L5L4_SOYBN, I1LA73_SOYBN, I1LAX4_SOYBN, I1LFC1_SOYBN, I1LGR6_SOYBN, I1LIK8_SOYBN, I1LNX9_SOYBN, I1LPC3_SOYBN, I1LXH0_SOYBN, I1LZI3_SOYBN, I1M984_SOYBN, I1MPJ4_SOYBN, I1MRI5_SOYBN, I1MT01_SOYBN, I1MX58_SOYBN, I1NBI4_SOYBN, I1NES7_SOYBN, I1NFK8_SOYBN, K7LSH9_SOYBN, K7M6Z2_SOYBN, K7MJN5_SOYBN, K7MMX2_SOYBN
Mixed, incl. Protein PEP-related development arrested 1, and Thioredoxin-like fold domain-containing protein MRL7/MRL7L: A0A0R0KL40, I1JM96_SOYBN, I1K3Y2_SOYBN, I1LNR7_SOYBN, I1LP63_SOYBN, I1MM59_SOYBN, I1NHQ9_SOYBN, K7L636_SOYBN, K7LFL8_SOYBN, K7LP39_SOYBN, K7MRU6_SOYBN
